EIF5A hypusination in Imshaugia aleurites

Class: Protein modification. Proteins placed by automatic annotation (unreviewed entries).

Member: deoxyhypusine monooxygenase (EC 1.14.99.29). Genes: LIA1 (IMSHALPRED_001503, A0A8H3EZ01)
  [eIF5A protein]-deoxyhypusine + AH2 + O2 = [eIF5A protein]-hypusine + A + H2O [RHEA:14101]
